Thiamine diphosphate biosynthesis in Aquimarina brevivitae

Class: Cofactor biosynthesis. Proteins placed by automatic annotation (unreviewed entries).

Sub-pathway: thiamine phosphate from 4-amino-2-methyl-5-diphosphomethylpyrimidine and 4-methyl-5-(2-phosphoethyl)-thiazole
Step 1 of 1: thiamine phosphate synthase (EC 2.5.1.3). Genes: thiE (EV197_0829, A0A4Q7PGH3)
  2-[(2R,5Z)-2-carboxy-4-methylthiazol-5(2H)-ylidene]ethyl phosphate + 4-amino-2-methyl-5-(diphosphooxymethyl)pyrimidine + 2 H(+) = thiamine phosphate + CO2 + diphosphate [RHEA:47844]
  4-methyl-5-(2-phosphooxyethyl)-thiazole + 4-amino-2-methyl-5-(diphosphooxymethyl)pyrimidine + H(+) = thiamine phosphate + diphosphate [RHEA:22328]
  2-(2-carboxy-4-methylthiazol-5-yl)ethyl phosphate + 4-amino-2-methyl-5-(diphosphooxymethyl)pyrimidine + 2 H(+) = thiamine phosphate + CO2 + diphosphate [RHEA:47848]

Sub-pathway: thiamine diphosphate from thiamine phosphate
Step 1 of 1: thiamine-phosphate kinase (EC 2.7.4.16). Genes: thiL (EV197_0787, A0A4Q7PGQ8)
  thiamine phosphate + ATP = thiamine diphosphate + ADP [RHEA:15913]

Not placed at a step:
Member: phosphomethylpyrimidine synthase (EC 4.1.99.17). Genes: thiC (EV197_0825, A0A4Q7PGF4)
  5-amino-1-(5-phospho-beta-D-ribosyl)imidazole + S-adenosyl-L-methionine = 4-amino-2-methyl-5-(phosphooxymethyl)pyrimidine + CO + 5'-deoxyadenosine + formate + L-methionine + 3 H(+) [RHEA:24840]
Member: thiazole synthase (EC 2.8.1.10). Genes: thiG (EV197_0830, A0A4Q7PHH5)
  [ThiS sulfur-carrier protein]-C-terminal-Gly-aminoethanethioate + 2-iminoacetate + 1-deoxy-D-xylulose 5-phosphate = [ThiS sulfur-carrier protein]-C-terminal Gly-Gly + 2-[(2R,5Z)-2-carboxy-4-methylthiazol-5(2H)-ylidene]ethyl phosphate + 2 H2O + H(+) [RHEA:26297]
